One subsystem of AGORA2 Enterococcus faecalis ERR1203931, a genome-scale metabolic model of Enterococcus faecalis ERR1203931, version 2.01: 165 reactions and 126 genes.

1. Demand for ATP, Cytosolic
   ATP + H2O -> ADP + H+ + phosphate  (cytosol)

2. DNA replication
   -> DNA replication  (cytosol)
   Genes: ERR1203931.contigs.RAST.CDS.3021 and ERR1203931.contigs.RAST.CDS.1241 and ERR1203931.contigs.RAST.CDS.1666 and (ERR1203931.contigs.RAST.CDS.1907 or ERR1203931.contigs.RAST.CDS.2107) and ERR1203931.contigs.RAST.CDS.2930 and ERR1203931.contigs.RAST.CDS.2962 and ERR1203931.contigs.RAST.CDS.3048 and ERR1203931.contigs.RAST.CDS.3033 and ERR1203931.contigs.RAST.CDS.2304 and ERR1203931.contigs.RAST.CDS.1240 and ERR1203931.contigs.RAST.CDS.2961 and ERR1203931.contigs.RAST.CDS.2572 and ERR1203931.contigs.RAST.CDS.1661 and ERR1203931.contigs.RAST.CDS.993 and ERR1203931.contigs.RAST.CDS.3032 and unknown gene and (ERR1203931.contigs.RAST.CDS.149 or ERR1203931.contigs.RAST.CDS.1289 or ERR1203931.contigs.RAST.CDS.2 or ERR1203931.contigs.RAST.CDS.678 or ERR1203931.contigs.RAST.CDS.265 or ERR1203931.contigs.RAST.CDS.1825 or ERR1203931.contigs.RAST.CDS.1669 or ERR1203931.contigs.RAST.CDS.873) and ERR1203931.contigs.RAST.CDS.1667 and ERR1203931.contigs.RAST.CDS.935 and unknown gene and ERR1203931.contigs.RAST.CDS.1662 and ERR1203931.contigs.RAST.CDS.2554 and ERR1203931.contigs.RAST.CDS.950

3. Protein biosynthesis
   -> Protein biosynthesis  (cytosol)
   Genes: ERR1203931.contigs.RAST.CDS.1098 and ERR1203931.contigs.RAST.CDS.501 and ERR1203931.contigs.RAST.CDS.515 and ERR1203931.contigs.RAST.CDS.495 and ERR1203931.contigs.RAST.CDS.1672 and ERR1203931.contigs.RAST.CDS.2509 and (ERR1203931.contigs.RAST.CDS.506 or ERR1203931.contigs.RAST.CDS.120 or ERR1203931.contigs.RAST.CDS.1065) and ERR1203931.contigs.RAST.CDS.984 and ERR1203931.contigs.RAST.CDS.526 and ERR1203931.contigs.RAST.CDS.467 and ERR1203931.contigs.RAST.CDS.566 and ERR1203931.contigs.RAST.CDS.494 and (ERR1203931.contigs.RAST.CDS.119 or ERR1203931.contigs.RAST.CDS.939 or ERR1203931.contigs.RAST.CDS.415) and (ERR1203931.contigs.RAST.CDS.1066 or ERR1203931.contigs.RAST.CDS.117 or ERR1203931.contigs.RAST.CDS.469 or ERR1203931.contigs.RAST.CDS.2523) and (ERR1203931.contigs.RAST.CDS.597 or ERR1203931.contigs.RAST.CDS.1621) and ERR1203931.contigs.RAST.CDS.1660 and ERR1203931.contigs.RAST.CDS.389 and ERR1203931.contigs.RAST.CDS.496 and ERR1203931.contigs.RAST.CDS.2014 and ERR1203931.contigs.RAST.CDS.2060 and ERR1203931.contigs.RAST.CDS.527 and ERR1203931.contigs.RAST.CDS.991 and ERR1203931.contigs.RAST.CDS.1571 and ERR1203931.contigs.RAST.CDS.510 and ERR1203931.contigs.RAST.CDS.838 and ERR1203931.contigs.RAST.CDS.1516 and ERR1203931.contigs.RAST.CDS.509 and ERR1203931.contigs.RAST.CDS.806 and unknown gene and ERR1203931.contigs.RAST.CDS.502 and ERR1203931.contigs.RAST.CDS.1668 and ERR1203931.contigs.RAST.CDS.55 and ERR1203931.contigs.RAST.CDS.504 and ERR1203931.contigs.RAST.CDS.1237 and ERR1203931.contigs.RAST.CDS.2267 and ERR1203931.contigs.RAST.CDS.2260 and ERR1203931.contigs.RAST.CDS.517 and ERR1203931.contigs.RAST.CDS.225 and ERR1203931.contigs.RAST.CDS.2301 and (ERR1203931.contigs.RAST.CDS.1333 or ERR1203931.contigs.RAST.CDS.2845) and ERR1203931.contigs.RAST.CDS.513 and ERR1203931.contigs.RAST.CDS.518 and ERR1203931.contigs.RAST.CDS.508 and ERR1203931.contigs.RAST.CDS.804 and ERR1203931.contigs.RAST.CDS.1236 and ERR1203931.contigs.RAST.CDS.1670 and ERR1203931.contigs.RAST.CDS.507 and ERR1203931.contigs.RAST.CDS.1099 and ERR1203931.contigs.RAST.CDS.685 and ERR1203931.contigs.RAST.CDS.1238 and ERR1203931.contigs.RAST.CDS.520 and ERR1203931.contigs.RAST.CDS.519 and ERR1203931.contigs.RAST.CDS.2075 and ERR1203931.contigs.RAST.CDS.2328 and ERR1203931.contigs.RAST.CDS.2266 and ERR1203931.contigs.RAST.CDS.503 and ERR1203931.contigs.RAST.CDS.2886 and ERR1203931.contigs.RAST.CDS.2235 and ERR1203931.contigs.RAST.CDS.2511 and ERR1203931.contigs.RAST.CDS.1705 and ERR1203931.contigs.RAST.CDS.511 and ERR1203931.contigs.RAST.CDS.690 and ERR1203931.contigs.RAST.CDS.2074 and ERR1203931.contigs.RAST.CDS.505 and ERR1203931.contigs.RAST.CDS.500 and ERR1203931.contigs.RAST.CDS.2510 and ERR1203931.contigs.RAST.CDS.512 and ERR1203931.contigs.RAST.CDS.230 and ERR1203931.contigs.RAST.CDS.2275 and ERR1203931.contigs.RAST.CDS.1570 and ERR1203931.contigs.RAST.CDS.2770 and (ERR1203931.contigs.RAST.CDS.2477 or ERR1203931.contigs.RAST.CDS.2199) and ERR1203931.contigs.RAST.CDS.514 and ERR1203931.contigs.RAST.CDS.492 and ERR1203931.contigs.RAST.CDS.1703 and ERR1203931.contigs.RAST.CDS.516 and ERR1203931.contigs.RAST.CDS.567

4. RNA transcription
   -> RNA transcription  (cytosol)
   Genes: ERR1203931.contigs.RAST.CDS.3014 and ERR1203931.contigs.RAST.CDS.2769 and ERR1203931.contigs.RAST.CDS.951 and ERR1203931.contigs.RAST.CDS.561 and unknown gene and ERR1203931.contigs.RAST.CDS.1659 and ERR1203931.contigs.RAST.CDS.493 and ERR1203931.contigs.RAST.CDS.3047 and ERR1203931.contigs.RAST.CDS.560 and unknown gene and ERR1203931.contigs.RAST.CDS.1470 and ERR1203931.contigs.RAST.CDS.1469 and ERR1203931.contigs.RAST.CDS.1897

Boundary reactions, cytosol, leaves the system: 2-(Hydroxymethyl)phenol; 4-Hydroxy-benzyl alcohol; 5-deoxyribose; 5-Methylthio-D-ribose; glycolaldehyde; Hydroquinone; KDO(2)-lipid IV(A) with laurate; teichuronic acid (GlcA + GalNac, 45 repeating unit).

Boundary reactions, cytosol, both ways: 4,5-dihydroxy-2,3-pentanedione; Produced biomass; Peptidoglycan polymer (n-1 subunits).

Boundary reactions, extracellular space, both ways: 1,5-Diaminopentane; meso-2,6-Diaminoheptanedioate; 2-Oxobutanoate; 4-Aminobenzoate; 5-Methyltetrahydrofolate; Acetate; Acetaldehyde; N-acetyl-D-glucosamine; (R)-Acetoin; Adenine; Adenosine; Adenosylcobalamin; L-alanine; L-alanyl-L-aspartate; L-alanyl-L-glutamine; L-alanyl-L-glutamate; L-alanylglycine; L-alanyl-L-histidine; L-alanyl-L-leucine; L-alanyl-L-threonine; Allantoin; L-arabinose; Arbutin; L-arginine; Arsenobetaine; L-asparagine; L-aspartate; Biotin; calcium(2+); Cob(I)alamin; Cob(II)alamin; Cadmium; cellobiose; L-cysteinylglycine; Choline; Choline sulfate; Citrate; Chloride; Carbon dioxide; Co2+; L-Carnitine; cytosine; crotonobetaine; Cu2+; L-cysteine; 2-deoxy-D-ribose; Ethanolamine; Ethanol; Fe2+; Fe3+; Ferrichrome; Folate; Formate; D-Fructose; D-Galactose; galactitol; D-Glucosamine; gamma-butyrobetaine; D-glucose; D-gluconate; L-glutamine; L-glutamate; Glycine; Glycyl-L-asparagine; Glycyl-L-aspartate; glycine betaine; Glycerol; Gly-Cys; Glycyl-L-glutamine; Glycyl-L-glutamate; Glycylleucine; Glycyl-L-methionine; Glycylphenylalanine; Glycylproline; Glycyl-L-tyrosine; Guanine; proton; Water; Hydrogen sulfide; Hg2+; L-histidine; Hypoxanthine; L-isoleucine; potassium; Kestose (2 fru, 1 glc inulin-type fructo-oligosaccharide); Kestopentaose (4 fru, 1 glc inulin-type fructo-oligosaccharide); Kestotetraose (3 fru, 1 glc inulin-type fructo-oligosaccharide); L-lactate; Lactose; L-leucine; L-lysine; L-malate; Maltose; Maltohexaose; maltotriose; D-Mannose; D-Methionine; L-methionine; L-methionyl-L-alanine; L-methionine-R-sulfoxide; L-Methionine Sulfoxide; magnesium; Mn2+; D-Mannitol; Menaquinone 7; Menaquinone 8; Sodium; Nicotinate; Ammonium; Nitrite; Nitrate; O2; octadecanoate (n-C18:0); Ornithine; Lead; L-phenylalanine; Protoheme; hydrogenphosphate; (R)-Pantothenate; Diphosphate; L-proline; Putrescine; Pyridoxamine; Pyridoxal; Pyridoxine; Pyruvate; Ubiquinone-8; D-ribose; Riboflavin; Salicin; D-glucitol; L-serine; sulfate; Spermidine; Succinate; Sucrose; 5,6,7,8-Tetrahydrofolate; Thiamin; L-threonine; trimethylamine; Trimethylamine N-oxide; Trehalose; L-tryptophan; Tyramine; L-tyrosine; uracil; Urea; L-valine; Xanthine; Zinc.

Subsystem: Exchange/demand reaction